7,8-dihydroneopterin triphosphate biosynthesis in Pseudomonas cerasi

Class: Cofactor biosynthesis. Proteins placed by automatic annotation (unreviewed entries).

Sub-pathway: 7,8-dihydroneopterin triphosphate from GTP
Step 1 of 1: GTP cyclohydrolase I (EC 3.5.4.16). Genes: folE1 (PL963_01012, A0A193SK09), folE3 (PL963_03053, A0A193SRG8), folE5 (PL963_03558, A0A193SUR5)
  GTP + H2O = 7,8-dihydroneopterin 3'-triphosphate + formate + H(+) [RHEA:17473]
